MapMan bin: Protein biosynthesis > ribosome biogenesis > rRNA biosynthesis > post-transcriptional rRNA modification > pseudouridylation > H/ACA small nucleolar ribonucleoprotein (snoRNP) rRNA pseudouridylation complex > non-core component Nhp2/Naf1
Species: Solanum lycopersicum
Database: MapMan bin assignment (PLAZA 5.0)
Identifier: 17.1.1.2.2.1.4
Parent bin: Protein biosynthesis > ribosome biogenesis > rRNA biosynthesis > post-transcriptional rRNA modification > pseudouridylation > H/ACA small nucleolar ribonucleoprotein (snoRNP) rRNA pseudouridylation complex

Genes assigned to this bin (1):
- LOC101262131 (H/ACA ribonucleoprotein complex non-core subunit NAF1)
